# Quorum sensing - Haloterrigena turkmenica
KEGG pathway htu02024
Organism: Haloterrigena turkmenica (Prokaryotes > Archaea > Methanobacteriota > Haloterrigena)
Derived from the reference map by orthology, which does not show that the pathway is active here.
Class: Cellular Processes > Cellular community - prokaryotes

Genes
* Htur_4701: para-aminobenzoate synthase component I [K01657; EC 4.1.3.27]
* Htur_2140: anthranilate synthase component I [K01657; EC 4.1.3.27]
* Htur_1366: para-aminobenzoate synthase component I [K01657; EC 4.1.3.27]
* Htur_2139: glutamine amidotransferase of anthranilate synthase [K01658; EC 4.1.3.27]
* Htur_1365: glutamine amidotransferase of anthranilate synthase [K01658; EC 4.1.3.27]
* Htur_4702: glutamine amidotransferase of anthranilate synthase [K01658; EC 4.1.3.27]
* Htur_2894: Extracellular ligand-binding receptor [K01999]
* Htur_3307: Extracellular ligand-binding receptor [K01999]
* Htur_4181: Extracellular ligand-binding receptor [K01999]
* Htur_3808: Extracellular ligand-binding receptor [K01999]
* Htur_1321: Extracellular ligand-binding receptor [K01999]
* Htur_3333: Extracellular ligand-binding receptor [K01999]
* Htur_4182: inner-membrane translocator [K01997]
* Htur_3807: inner-membrane translocator [K01997]
* Htur_1320: inner-membrane translocator [K01997]
* Htur_1740: inner-membrane translocator [K01997]
* Htur_2893: inner-membrane translocator [K01997]
* Htur_1319: inner-membrane translocator [K01998]
* Htur_1739: inner-membrane translocator [K01998]
* Htur_4183: inner-membrane translocator [K01998]
* Htur_3806: inner-membrane translocator [K01998]
* Htur_2892: ABC transporter related protein [K01995]
* Htur_4184: ABC transporter related protein [K01995]
* Htur_1318: ABC transporter related protein [K01995]
* Htur_3805: ABC transporter related protein [K01995]
* Htur_1738: ABC transporter related protein [K01995]
* Htur_1317: ABC transporter related protein [K01996]
* Htur_1737: ABC transporter related protein [K01996]
* Htur_4185: ABC transporter related protein [K01996]
* Htur_2891: ABC transporter related protein [K01996]
* Htur_3804: ABC transporter related protein [K01996]
* Htur_1316: beta-lactamase domain protein [K13075; EC 3.1.1.81]
* Htur_4786: Pectate lyase [K01728; EC 4.2.2.2]
* Htur_1609: AMP-dependent synthetase and ligase [K01897; EC 6.2.1.3]
* Htur_0377: AMP-dependent synthetase and ligase [K01897; EC 6.2.1.3]
* Htur_2089: AMP-dependent synthetase and ligase [K01897; EC 6.2.1.3]
* Htur_2556: AMP-dependent synthetase and ligase [K01897; EC 6.2.1.3]
* Htur_2340: AMP-dependent synthetase and ligase [K01897; EC 6.2.1.3]
* Htur_0967: AMP-dependent synthetase and ligase [K01897; EC 6.2.1.3]
* Htur_4674: glycoside hydrolase family 5 [K01218; EC 3.2.1.78]
* Htur_3887: extracellular solute-binding protein family 5 [K02035]
* Htur_4095: extracellular solute-binding protein family 5 [K02035]
* Htur_2405: extracellular solute-binding protein family 5 [K02035]
* Htur_4667: extracellular solute-binding protein family 5 [K02035]
* Htur_3692: extracellular solute-binding protein family 5 [K02035]
* Htur_4466: extracellular solute-binding protein family 5 [K02035]
* Htur_0876: extracellular solute-binding protein family 5 [K02035]
* Htur_1456: extracellular solute-binding protein family 5 [K02035]
* Htur_1045: extracellular solute-binding protein family 5 [K02035]
* Htur_1266: extracellular solute-binding protein family 5 [K02035]
* Htur_3888: extracellular solute-binding protein family 5 [K02035]
* Htur_4447: extracellular solute-binding protein family 5 [K02035]
* Htur_4448: extracellular solute-binding protein family 5 [K02035]
* Htur_4449: extracellular solute-binding protein family 5 [K02035]
* Htur_0883: extracellular solute-binding protein family 5 [K02035]
* Htur_2408: binding-protein-dependent transport systems inner membrane component [K02033]
* Htur_4666: binding-protein-dependent transport systems inner membrane component [K02033]
* Htur_3693: binding-protein-dependent transport systems inner membrane component [K02033]
* Htur_4465: binding-protein-dependent transport systems inner membrane component [K02033]
* Htur_0882: binding-protein-dependent transport systems inner membrane component [K02033]
* Htur_1413: binding-protein-dependent transport systems inner membrane component [K02033]
* Htur_4093: binding-protein-dependent transport systems inner membrane component [K02033]
* Htur_3886: binding-protein-dependent transport systems inner membrane component [K02033]
* Htur_4451: binding-protein-dependent transport systems inner membrane component [K02033]
* Htur_3885: binding-protein-dependent transport systems inner membrane component [K02034]
* Htur_2407: binding-protein-dependent transport systems inner membrane component [K02034]
* Htur_4464: binding-protein-dependent transport systems inner membrane component [K02034]
* Htur_3694: binding-protein-dependent transport systems inner membrane component [K02034]
* Htur_0881: binding-protein-dependent transport systems inner membrane component [K02034]
* Htur_1412: binding-protein-dependent transport systems inner membrane component [K02034]
* Htur_4665: binding-protein-dependent transport systems inner membrane component [K02034]
* Htur_4452: binding-protein-dependent transport systems inner membrane component [K02034]
* Htur_4092: binding-protein-dependent transport systems inner membrane component [K02034]
* Htur_3884: oligopeptide/dipeptide ABC transporter, ATPase subunit [K02031]
* Htur_4664: oligopeptide/dipeptide ABC transporter, ATPase subunit [K02031]
* Htur_3695: oligopeptide/dipeptide ABC transporter, ATPase subunit [K02031]
* Htur_0880: oligopeptide/dipeptide ABC transporter, ATPase subunit [K02031]
* Htur_4463: oligopeptide/dipeptide ABC transporter, ATPase subunit [K02031]
* Htur_2406: oligopeptide/dipeptide ABC transporter, ATPase subunit [K02031]
* Htur_1411: oligopeptide/dipeptide ABC transporter, ATPase subunit [K02031]
* Htur_4091: oligopeptide/dipeptide ABC transporter, ATPase subunit [K02031]
* Htur_4453: oligopeptide/dipeptide ABC transporter, ATPase subunit [K02031]
* Htur_0879: oligopeptide/dipeptide ABC transporter, ATPase subunit [K02032]
* Htur_2052: peptidase S8 and S53 subtilisin kexin sedolisin [K14645; EC 3.4.21.-]
* Htur_2241: preprotein translocase, SecY subunit [K03076]
* Htur_0239: signal recognition particle-docking protein FtsY [K03110]
* Htur_0260: GTP-binding signal recognition particle SRP54 G-domain protein [K03106; EC 3.6.5.4]
* Htur_2098: peptidase S8 and S53 subtilisin kexin sedolisin [K20486; EC 3.4.21.-]
